A KEGG organism pathway
Organism: Mycolicibacterium neoaurum NRRL B-3805 (Prokaryotes > Bacteria > Actinomycetota > Mycolicibacterium)
Derived from the reference map by orthology, which does not show that the pathway is active here.

Reactions:
2-Oxo-3-hydroxy-4-phosphobutanoate <=> O-Phospho-4-hydroxy-L-threonine. O-Phospho-4-hydroxy-L-threonine + 2-Oxoglutarate <=> 2-Oxo-3-hydroxy-4-phosphobutanoate + L-Glutamate (R05085, EC 2.6.1.52). Catalysed by phosphoserine aminotransferase: MyAD_22675.
Pyridoxine phosphate => Pyridoxal phosphate. Pyridoxine phosphate + Oxygen <=> Hydrogen peroxide + Pyridoxal phosphate (R00278, EC 1.4.3.5). Catalysed by pyridoxamine 5'-phosphate oxidase: MyAD_22635.
D-Ribose 5-phosphate + D-Glyceraldehyde 3-phosphate + L-Glutamine => Pyridoxal phosphate. D-Ribose 5-phosphate + D-Glyceraldehyde 3-phosphate + L-Glutamine <=> Pyridoxal phosphate + L-Glutamate + 3 H2O + Orthophosphate (R10089, EC 4.3.3.6). Catalysed by pyridoxal 5'-phosphate synthase pdxS subunit: MyAD_12250, MyAD_16490; pyridoxal 5'-phosphate synthase pdxT subunit: MyAD_12260.
O-Phospho-4-hydroxy-L-threonine => 4-Hydroxy-L-threonine. O-Phospho-4-hydroxy-L-threonine + H2O <=> 4-Hydroxy-L-threonine + Orthophosphate (R05086, EC 4.2.3.1). Catalysed by threonine synthase: MyAD_19890.
Pyridoxine <=> Pyridoxal. Pyridoxine + NADP+ <=> Pyridoxal + NADPH + H+ (R01708, EC 1.1.1.65). Catalysed by pyridoxine 4-dehydrogenase: MyAD_15910.
Pyridoxine <=> Pyridoxal. Pyridoxine + Oxygen <=> Pyridoxal + Hydrogen peroxide (R01711, EC 1.4.3.5). Catalysed by pyridoxamine 5'-phosphate oxidase: MyAD_22635.
Pyridoxamine phosphate => Pyridoxal phosphate. Pyridoxamine phosphate + H2O + Oxygen <=> Pyridoxal phosphate + Ammonia + Hydrogen peroxide (R00277, EC 1.4.3.5). Catalysed by pyridoxamine 5'-phosphate oxidase: MyAD_22635.
Pyridoxamine <=> Pyridoxal. Pyridoxamine + H2O + Oxygen <=> Pyridoxal + Ammonia + Hydrogen peroxide (R01710, EC 1.4.3.5). Catalysed by pyridoxamine 5'-phosphate oxidase: MyAD_22635.

Compounds on the reference map, across all species:
Pyridoxal phosphate; L-Glutamine; D-Ribose 5-phosphate; D-Glyceraldehyde 3-phosphate; Succinate semialdehyde; Pyridoxal; Glycolaldehyde; D-Erythrose 4-phosphate; Pyridoxine; Pyridoxamine; Pyridoxine phosphate; Pyridoxamine phosphate; 4-Pyridoxate; 4-Pyridoxolactone; 2-(Acetamidomethylene)succinate; 3-Hydroxy-2-methylpyridine-5-carboxylate; 4-Phospho-D-erythronate; 2-(Hydroxymethyl)-4-oxobutanoate; 3-Hydroxy-2-methylpyridine-4,5-dicarboxylate; 2-(Hydroxymethyl)-3-(acetamidomethylene)succinate; 3-Hydroxy-4-hydroxymethyl-2-methylpyridine-5-carboxylate; 2-Methyl-3-hydroxy-5-formylpyridine-4-carboxylate; Isopyridoxal; 5-Pyridoxolactone; 2-Oxo-3-hydroxy-4-phosphobutanoate; O-Phospho-4-hydroxy-L-threonine; 4-Hydroxy-L-threonine; 2-Amino-3-oxo-4-phosphonooxybutyrate; 3-Amino-2-oxopropyl phosphate

Name of this pathway: Vitamin B6 metabolism - Mycolicibacterium neoaurum NRRL B-3805
KEGG pathway myn00750
Class: Metabolism > Metabolism of cofactors and vitamins

Modules complete in this genome:
Pyridoxal phosphate biosynthesis, R5P + glyceraldehyde-3P + glutamine => pyridoxal-P (M00916)

Related pathways:
Glycolysis / Gluconeogenesis; Pentose phosphate pathway; Glyoxylate and dicarboxylate metabolism; Butanoate metabolism; Thiamine metabolism
